Pathway: Glycine, serine and threonine metabolism - Leuconostoc carnosum
KEGG pathway lcn00260
Organism: Leuconostoc carnosum (Prokaryotes > Bacteria > Bacilli > Leuconostoc)
Projected from a reference pathway through KEGG orthologs, so not all of it need apply to this organism.
Class: Metabolism > Amino acid metabolism

Serine is derived from 3-phospho-D-glycerate, an intermediate of glycolysis, and glycine is derived from serine. Threonine is an essential amino acid, which animals cannot synthesize. In bacteria and plants, threonine is derived from aspartate.

## Threonine biosynthesis, aspartate => homoserine => threonine (module M00018, complete in this genome)
(1) L-Aspartate => 4-Phospho-L-aspartate. ATP + L-Aspartate <=> ADP + 4-Phospho-L-aspartate (R00480, EC 2.7.2.4). Catalysed by aspartate kinase: C270_04475.
(2) 4-Phospho-L-aspartate => L-Aspartate 4-semialdehyde. L-Aspartate 4-semialdehyde + Orthophosphate + NADP+ <=> 4-Phospho-L-aspartate + NADPH + H+ (R02291, EC 1.2.1.11). Catalysed by aspartate-semialdehyde dehydrogenase: C270_00395.
(3) L-Aspartate 4-semialdehyde <=> L-Homoserine. L-Homoserine + NAD+ <=> L-Aspartate 4-semialdehyde + NADH + H+ (R01773, EC 1.1.1.3). Catalysed by homoserine dehydrogenase: C270_04465. Alternatively: L-Homoserine + NADP+ <=> L-Aspartate 4-semialdehyde + NADPH + H+ (R01775, EC 1.1.1.3). Catalysed by homoserine dehydrogenase: C270_04465.
(4) L-Homoserine => O-Phospho-L-homoserine. ATP + L-Homoserine <=> ADP + O-Phospho-L-homoserine (R01771, EC 2.7.1.39). Catalysed by homoserine kinase: C270_04470.
(5) O-Phospho-L-homoserine => L-Threonine. O-Phospho-L-homoserine + H2O <=> L-Threonine + Orthophosphate (R01466, EC 4.2.3.1). Catalysed by threonine synthase: C270_04460.

## Serine biosynthesis, glycerate-3P => serine (module M00020, partly present)
(1) 3-Phospho-D-glycerate <=> 3-Phosphonooxypyruvate. 3-Phospho-D-glycerate + NAD+ <=> 3-Phosphonooxypyruvate + NADH + H+ (R01513, EC 1.1.1.95). Catalysed by D-3-phosphoglycerate dehydrogenase / 2-oxoglutarate reductase: C270_05215, C270_06260.
(2) 3-Phosphonooxypyruvate <=> O-Phospho-L-serine. O-Phospho-L-serine + 2-Oxoglutarate <=> 3-Phosphonooxypyruvate + L-Glutamate (R04173, EC 2.6.1.52). Catalysed by phosphoserine aminotransferase: C270_05220.
(3) O-Phospho-L-serine => L-Serine. Reaction R00582. No gene is listed for this step.

## Further reactions
  Glycine <=> L-Serine. 5,10-Methylenetetrahydrofolate + Glycine + H2O <=> Tetrahydrofolate + L-Serine (R00945, EC 2.1.2.1). Catalysed by glycine hydroxymethyltransferase: glyA (C270_04455).
  L-Serine => Pyruvate. L-Serine <=> Pyruvate + Ammonia (R00220, EC 4.3.1.19). Catalysed by threonine dehydratase: C270_07115.
  Dihydrolipoylprotein => Lipoylprotein. Dihydrolipoylprotein + NAD+ <=> Lipoylprotein + NADH + H+ (R03815, EC 1.8.1.4). Catalysed by dihydrolipoyl dehydrogenase: C270_05890.
  L-Threonine => 2-Oxobutanoate. L-Threonine <=> 2-Oxobutanoate + Ammonia (R00996, EC 4.3.1.19). Catalysed by threonine dehydratase: C270_07115.
  L-Serine => L-Tryptophan. L-Serine + Indoleglycerol phosphate <=> L-Tryptophan + D-Glyceraldehyde 3-phosphate + H2O (R02722, EC 4.2.1.20). Catalysed by tryptophan synthase alpha chain: C270_03625; tryptophan synthase beta chain: C270_03605.
  2-Phospho-D-glycerate <=> 3-Phospho-D-glycerate (R01518, EC 5.4.2.11). Catalysed by 2,3-bisphosphoglycerate-dependent phosphoglycerate mutase: C270_00995, C270_04370, C270_05605.

## Modules complete in this genome
  Threonine biosynthesis, aspartate => homoserine => threonine (M00018)
